Predicted complex GTF2E1-GTF2E2-MIS18A-OIP5
Organism: Homo sapiens
Complex Portal accession: CPX-26062

Components:
- OIP5 (Protein Mis18-beta, UniProt O43482)
- GTF2E1 (General transcription factor IIE subunit 1, UniProt P29083)
- GTF2E2 (Transcription initiation factor IIE subunit beta, UniProt P29084)
- MIS18A (Protein Mis18-alpha, UniProt Q9NYP9)

Evidence: machine learning method evidence used in automatic assertion (ECO:0008004)